MapMan bin: RNA processing > RNA surveillance > mRNA deadenylation-dependent decay > mRNA decapping complex
Species: Saccharum spontaneum
Database: MapMan bin assignment (PLAZA 5.0)
Identifier: 16.4.2.2
Parent bin: RNA processing > RNA surveillance > mRNA deadenylation-dependent decay
Child terms with annotated genes: RNA processing > RNA surveillance > mRNA deadenylation-dependent decay > mRNA decapping complex > regulatory component DCP1 (15); RNA processing > RNA surveillance > mRNA deadenylation-dependent decay > mRNA decapping complex > hydrolase component DCP2 (5); RNA processing > RNA surveillance > mRNA deadenylation-dependent decay > mRNA decapping complex > regulatory component DCP5 (4); RNA processing > RNA surveillance > mRNA deadenylation-dependent decay > mRNA decapping complex > scaffold component VCS (3)

RNA processing > RNA surveillance > mRNA deadenylation-dependent decay > mRNA decapping complex > regulatory component DCP1 (15):
Sspon.07G0018680-2C, Sspon.01G0054540-1C, Sspon.01G0031980-2B, Sspon.05G0019160-3C, Sspon.05G0019160-1A, Sspon.02G0021320-1A, Sspon.01G0031980-1A, Sspon.01G0031980-3D, Sspon.02G0021320-3C, Sspon.02G0021320-4D, Sspon.07G0018680-3D, Sspon.02G0021320-2B, Sspon.05G0019160-4D, Sspon.05G0019160-2B, Sspon.07G0018680-1A

RNA processing > RNA surveillance > mRNA deadenylation-dependent decay > mRNA decapping complex > hydrolase component DCP2 (5):
- Sspon.08G0003120-1A
- Sspon.08G0003120-1P
- Sspon.08G0003120-2B
- Sspon.08G0003120-3C
- Sspon.08G0003120-4D

RNA processing > RNA surveillance > mRNA deadenylation-dependent decay > mRNA decapping complex > regulatory component DCP5 (4):
- Sspon.03G0018600-1A
- Sspon.03G0018600-1P
- Sspon.03G0018600-2B
- Sspon.03G0018600-3C

RNA processing > RNA surveillance > mRNA deadenylation-dependent decay > mRNA decapping complex > scaffold component VCS (3):
- Sspon.04G0004650-3D
- Sspon.04G0004650-2B
- Sspon.04G0004650-1A
